L-methionine biosynthesis via salvage pathway in Pochonia chlamydosporia 170

Class: Amino-acid biosynthesis. Proteins placed by automatic annotation (unreviewed entries).

Sub-pathway: S-methyl-5-thio-alpha-D-ribose 1-phosphate from S-methyl-5'-thioadenosine (phosphorylase route)
Step 1 of 1: S-methyl-5'-thioadenosine phosphorylase (EC 2.4.2.28). Genes: VFPPC_01409 (A0A179G8N4)
  S-methyl-5'-thioadenosine + phosphate = 5-(methylsulfanyl)-alpha-D-ribose 1-phosphate + adenine [RHEA:11852]

Sub-pathway: L-methionine from S-methyl-5-thio-alpha-D-ribose 1-phosphate
Step 1 of 6: S-methyl-5-thioribose-1-phosphate isomerase (EC 5.3.1.23). Genes: MRI1 (VFPPC_03652, A0A179G1H2)
  5-(methylsulfanyl)-alpha-D-ribose 1-phosphate = 5-(methylsulfanyl)-D-ribulose 1-phosphate [RHEA:19989]
Step 2 of 6: methylthioribulose 1-phosphate dehydratase (EC 4.2.1.109). Genes: MDE1 (VFPPC_12771, A0A179G3F3)
  5-(methylsulfanyl)-D-ribulose 1-phosphate = 5-methylsulfanyl-2,3-dioxopentyl phosphate + H2O [RHEA:15549]
Step 5 of 6: acireductone dioxygenase (Fe(2+)-requiring) (EC 1.13.11.54); acireductone dioxygenase (Ni(2+)-requiring) (EC 1.13.11.53). Genes: ADI1 (VFPPC_04518, A0A179FTC2)
  1,2-dihydroxy-5-(methylsulfanyl)pent-1-en-3-one + O2 = 4-methylsulfanyl-2-oxobutanoate + formate + 2 H(+) [RHEA:24504]
  1,2-dihydroxy-5-(methylsulfanyl)pent-1-en-3-one + O2 = 3-(methylsulfanyl)propanoate + CO + formate + 2 H(+) [RHEA:14161]
